# Co-factor and vitamine metabolism > folate and vitamine K;amino acid metabolism > synthesis > aromatic aa > chorismate > 3-dehydroquinate synthase

Organism: Chlamydomonas reinhardtii
Source: MapMan bin assignment (MapMan 3, JGI v5.5)

Genes assigned to this bin (1):
- CHLRE_08g368950v5 (uncharacterized protein)

Parent bin: Co-factor and vitamine metabolism > folate and vitamine K;amino acid metabolism > synthesis > aromatic aa > chorismate
